Valine, leucine, and isoleucine metabolism in Pseudohongiella acticola KCTC 42131
Subsystem of EMBL GEMs Pseudohongiella acticola KCTC 42131, a genome-scale metabolic model of Pseudohongiella acticola KCTC 42131. It holds 17 reactions and 14 genes.
The model file names no subsystems; reactions are grouped by the subsystem or pathway that their identifiers have in BiGG, VMH, KEGG or MetaCyc, so a group may be only a fragment of its pathway.

reaction | equation | compartment | EC | gene rule | PMID
ACLS: Acetolactate synthase | H+ + 2 Pyruvate -> (S)-2-Acetolactate + CO2 | cytosol | 2.2.1.6 | WP_070118956.1 and WP_070118957.1 | -
KARA1: Ketol-acid reductoisomerase (2,3-dihydroxy-3-methylbutanoate) | (R)-2,3-Dihydroxy-3-methylbutanoate + NADP+ <-> (S)-2-Acetolactate + H+ + NADPH | cytosol | 1.1.1.86 | WP_070118955.1 | -
DHAD1: Dihydroxy-acid dehydratase (2,3-dihydroxy-3-methylbutanoate) | (R)-2,3-Dihydroxy-3-methylbutanoate -> 3-Methyl-2-oxobutanoate + H2O | cytosol | 4.2.1.9 | WP_070115706.1 or WP_070116720.1 | -
IPPS: 2-isopropylmalate synthase | 3-Methyl-2-oxobutanoate + Acetyl-CoA + H2O -> 3-Carboxy-3-hydroxy-4-methylpentanoate + CoA + H+ | cytosol | 2.3.3.13 | WP_070115846.1 or WP_070115869.1 | -
IPPMIb: 2-isopropylmalate hydratase | 2-Isopropylmaleate + H2O <-> 3-Carboxy-3-hydroxy-4-methylpentanoate | cytosol | 4.2.1.33 | WP_070118719.1 and WP_070118720.1 | -
VALDHr: Valine dehydrogenase | H2O + NAD+ + L-Valine <-> 3-Methyl-2-oxobutanoate + H+ + NADH + Ammonium | cytosol | 1.4.1.23, 1.4.1.9 | WP_070118100.1 | -
VALTA: Valine transaminase | 2-Oxoglutarate + L-Valine <-> 3-Methyl-2-oxobutanoate + L-Glutamate | cytosol | 2.6.1.6 | WP_070118697.1 | -
ILETA: Isoleucine transaminase | 2-Oxoglutarate + L-Isoleucine <-> (S)-3-Methyl-2-oxopentanoate + L-Glutamate | cytosol | 2.6.1.42 | WP_070118697.1 | -
LEUTA: Leucine transaminase | 2-Oxoglutarate + L-Leucine <-> 4-Methyl-2-oxopentanoate + L-Glutamate | cytosol | 2.6.1.67 | WP_070118697.1 | -
LLEUDr: L leucine dehydrogenase | H2O + L-Leucine + NAD+ <-> 4-Methyl-2-oxopentanoate + H+ + NADH + Ammonium | cytosol | 1.4.1.9 | WP_070118100.1 | -
IPMD: 3-isopropylmalate dehydrogenase | 3-Carboxy-2-hydroxy-4-methylpentanoate + NAD+ -> 3-Carboxy-4-methyl-2-oxopentanoate + H+ + NADH | cytosol | 1.1.1.85 | WP_070115866.1 | -
OMCDC: 2-Oxo-4-methyl-3-carboxypentanoate decarboxylation | 3-Carboxy-4-methyl-2-oxopentanoate + H+ -> 4-Methyl-2-oxopentanoate + CO2 | cytosol | 1.1.1.85 | WP_070115866.1 (can also be spontaneous) | -
IPPMIa: 3-isopropylmalate dehydratase | 3-Carboxy-2-hydroxy-4-methylpentanoate <-> 2-Isopropylmaleate + H2O | cytosol | 4.2.1.33 | WP_070118719.1 and WP_070118720.1 | -
THRD_L: L-threonine deaminase | L-Threonine -> 2-Oxobutanoate + Ammonium | cytosol | 4.3.1.19 | WP_070115539.1 or WP_083264486.1 | -
ACHBS: 2-aceto-2-hydroxybutanoate synthase | 2-Oxobutanoate + H+ + Pyruvate -> (S)-2-Aceto-2-hydroxybutanoate + CO2 | cytosol | 2.2.1.6 | WP_070118956.1 and WP_070118957.1 | -
KARA2: Ketol-acid reductoisomerase (2-Acetolactate) | (S)-2-Aceto-2-hydroxybutanoate + H+ + NADPH <-> (R)-2,3-Dihydroxy-3-methylpentanoate + NADP+ | cytosol | 1.1.1.86 | WP_070118955.1 | -
DHAD2: Dihydroxy-acid dehydratase (2,3-dihydroxy-3-methylpentanoate) | (R)-2,3-Dihydroxy-3-methylpentanoate -> (S)-3-Methyl-2-oxopentanoate + H2O | cytosol | 4.2.1.9 | WP_070115706.1 or WP_070116720.1 | -